Organism: Kosakonia cowanii JCM 10956 = DSM 18146. Proteins placed by automatic annotation (unreviewed entries).

Sub-pathway: 2-hydroxy-3-oxobutyl phosphate from D-ribulose 5-phosphate
Step 1 of 1: 3,4-dihydroxy-2-butanone-4-phosphate synthase (EC 4.1.99.12). Genes: ribB (BWI95_06810, A0A807LBY7)
  D-ribulose 5-phosphate = (2S)-2-hydroxy-3-oxobutyl phosphate + formate + H(+) [RHEA:18457]

Sub-pathway: 5-amino-6-(D-ribitylamino)uracil from GTP
Step 1 of 4: GTP cyclohydrolase II (EC 3.5.4.25). Genes: ribA (BWI95_17395, A0A807LK09)
  GTP + 4 H2O = 2,5-diamino-6-hydroxy-4-(5-phosphoribosylamino)-pyrimidine + formate + 2 phosphate + 3 H(+) [RHEA:23704]
Step 2 of 4: diaminohydroxyphosphoribosylaminopyrimidine deaminase (EC 3.5.4.26); 5-amino-6-(5-phosphoribosylamino)uracil reductase (EC 1.1.1.193). Genes: BWI95_10985 (A0A807LE11)
  2,5-diamino-6-hydroxy-4-(5-phosphoribosylamino)-pyrimidine + H2O + H(+) = 5-amino-6-(5-phospho-D-ribosylamino)uracil + NH4(+) [RHEA:21868]
  5-amino-6-(5-phospho-D-ribitylamino)uracil + NADP(+) = 5-amino-6-(5-phospho-D-ribosylamino)uracil + NADPH + H(+) [RHEA:17845]

Sub-pathway: riboflavin from 2-hydroxy-3-oxobutyl phosphate and 5-amino-6-(D-ribitylamino)uracil
Step 1 of 2: 6,7-dimethyl-8-ribityllumazine synthase (EC 2.5.1.78). Genes: ribH (BWI95_10990, A0A807LHJ6)
  (2S)-2-hydroxy-3-oxobutyl phosphate + 5-amino-6-(D-ribitylamino)uracil = 6,7-dimethyl-8-(1-D-ribityl)lumazine + phosphate + 2 H2O + H(+) [RHEA:26152]
Step 2 of 2: riboflavin synthase (EC 2.5.1.9). Genes: BWI95_15370 (A0A830ZEJ4)
  2 6,7-dimethyl-8-(1-D-ribityl)lumazine + H(+) = 5-amino-6-(D-ribitylamino)uracil + riboflavin [RHEA:20772]

Pathway: riboflavin biosynthesis (cofactor biosynthesis) in Kosakonia cowanii JCM 10956 = DSM 18146.
